Pathway: Starch and sucrose metabolism - Ornithinimicrobium sp. INDO-MA30-4
KEGG pathway ord00500
Organism: Ornithinimicrobium sp. INDO-MA30-4 (Prokaryotes > Bacteria > Actinomycetota > Ornithinimicrobium)
Projected from a reference pathway through KEGG orthologs, so not all of it need apply to this organism.
Only part of this genome's gene assignments is listed here.
Class: Metabolism > Carbohydrate metabolism

Reactions
* Maltodextrin <=> 1-alpha-D-[(1->4)-alpha-D-Glucosyl](n-1)-alpha-D-glucopyranoside (R01824, EC 5.4.99.15). Catalysed by (1->4)-alpha-D-glucan 1-alpha-D-glucosylmutase: treY (L0A91_09875).
